1-deoxy-D-xylulose 5-phosphate biosynthesis in Parvularcula marina

Class: Metabolic intermediate biosynthesis. Proteins placed by automatic annotation (unreviewed entries).

Sub-pathway: 1-deoxy-D-xylulose 5-phosphate from D-glyceraldehyde 3-phosphate and pyruvate
Step 1 of 1: 1-deoxy-D-xylulose-5-phosphate synthase (EC 2.2.1.7). Genes: dxs (DX908_01080, A0A371REW9)
  D-glyceraldehyde 3-phosphate + pyruvate + H(+) = 1-deoxy-D-xylulose 5-phosphate + CO2 [RHEA:12605]
